Organism: Thioalkalivibrio paradoxus ARh 1. Proteins placed by automatic annotation (unreviewed entries).

Sub-pathway: chorismate from D-erythrose 4-phosphate and phosphoenolpyruvate
Step 1 of 7: 3-deoxy-7-phosphoheptulonate synthase (EC 2.5.1.54). Genes: THITH_14585 (W0DPY3)
  D-erythrose 4-phosphate + phosphoenolpyruvate + H2O = 7-phospho-2-dehydro-3-deoxy-D-arabino-heptonate + phosphate [RHEA:14717]
Step 2 of 7: 3-dehydroquinate synthase (EC 4.2.3.4). Genes: aroB (THITH_14925, W0DQT9)
  7-phospho-2-dehydro-3-deoxy-D-arabino-heptonate = 3-dehydroquinate + phosphate [RHEA:21968]
Step 3 of 7: 3-dehydroquinate dehydratase (EC 4.2.1.10). Genes: aroQ (THITH_15315, W0DRD1)
  3-dehydroquinate = 3-dehydroshikimate + H2O [RHEA:21096]
Step 4 of 7: shikimate dehydrogenase (NADP(+)) (EC 1.1.1.25). Genes: aroE (THITH_15625, W0DR51)
  shikimate + NADP(+) = 3-dehydroshikimate + NADPH + H(+) [RHEA:17737]
Step 5 of 7: shikimate kinase (EC 2.7.1.71). Genes: aroK (THITH_14865, W0DQ26)
  shikimate + ATP = 3-phosphoshikimate + ADP + H(+) [RHEA:13121]
Step 6 of 7: 3-phosphoshikimate 1-carboxyvinyltransferase (EC 2.5.1.19). Genes: aroA (THITH_07960, W0DMK5)
  3-phosphoshikimate + phosphoenolpyruvate = 5-O-(1-carboxyvinyl)-3-phosphoshikimate + phosphate [RHEA:21256]
Step 7 of 7: chorismate synthase (EC 4.2.3.5). Genes: aroC (THITH_13070, W0DQ83)
  5-O-(1-carboxyvinyl)-3-phosphoshikimate = chorismate + phosphate [RHEA:21020]

Pathway: chorismate biosynthesis (metabolic intermediate biosynthesis) in Thioalkalivibrio paradoxus ARh 1.
